AMP biosynthesis via de novo pathway in Terriglobus roseus

Class: Purine metabolism. Proteins placed by automatic annotation (unreviewed entries).

Sub-pathway: AMP from IMP
Step 1 of 2: adenylosuccinate synthase (EC 6.3.4.4). Genes: purA (SAMN05444167_3048, A0A1G7N8I1)
  IMP + L-aspartate + GTP = N(6)-(1,2-dicarboxyethyl)-AMP + GDP + phosphate + 2 H(+) [RHEA:15753]
Step 2 of 2: adenylosuccinate lyase (EC 4.3.2.2). Genes: SAMN05444167_1366 (A0A1G7I9Z3)
  (2S)-2-[5-amino-1-(5-phospho-beta-D-ribosyl)imidazole-4-carboxamido]succinate = 5-amino-1-(5-phospho-beta-D-ribosyl)imidazole-4-carboxamide + fumarate [RHEA:23920]
  N(6)-(1,2-dicarboxyethyl)-AMP = fumarate + AMP [RHEA:16853]
